e_gw2.07.474.1 targets
Micromonas sp, PlantRegMap

Method: promoter scan with the factor's binding motif, no further support

Genes with the motif in their promoter (206):
EuGene.0100010147, EuGene.0100010164, gw2.14.285.1, e_gw2.08.386.1, est_orfs.Chr_01_1642_3200102:3, EuGene.0100010303, gw2.11.284.1, EuGene.0500010254, est_orfs.Chr_08_3018_3201704:1, EuGene.1000010400, e_gw2.10.369.1, est_cluster_kg.Chr_11__25__3199988:1, EuGene.0100010821, EuGene.0100010330, EuGene.0100010818, EuGene.0100010836, EuGene.1100010419, PierreAnnot_ErcC, EuGene.0300010119, MSI_AZW_PierreAnnot2.00121, e_gw2.02.751.1, fgenesh2_pg.C_Chr_03000548, estExt_Genewise2Plus.C_Chr_040533, estExt_fgenesh2_pg.C_Chr_100288, MSI_PVO_195820,
EuGene.0100010183, est_cluster_kg.Chr_16__41__3200892:1, est_orfs.Chr_01_1570_3201513:4, est_orfs.Chr_01_1483_3199645:1, gw2.12.274.1, EuGene.0500010631, estExt_Genewise2Plus.C_Chr_010485, EuGene.0100010807, fgenesh2_pm.C_Chr_06000014, AZW_estExt_Genewise2Plus.C_Chr_170008, EuGene.0200010766, fgenesh2_pg.C_Chr_07000159, EuGene.0100010609, EuGene.0300010184, e_gw2.04.716.1, PierreAnnot2.00040, e_gw2.11.166.1, fgenesh2_pg.C_Chr_04000077, EuGene.0500010435, SAR_EuGene.0100010724, fgenesh2_pm.C_Chr_09000104, est_orfs.Chr_01_1101_3199056:1, estExt_Genewise2Plus.C_Chr_010869, e_gw2.01.666.1, EuGene.1300010285,
AZW_EuGene.0100010366, est_cluster_kg.Chr_07__170__3200393:2, PierreAnnot_UhpC, est_orfs.Chr_09_492_3203235:2, EuGene.1100010391, est_orfs.Chr_16_3409_3201629:1, EuGene.0800010348, EuGene.0900010074, fgenesh2_pm.C_Chr_04000085, e_gw2.02.456.1, estExt_Genewise2Plus.C_Chr_010495, EuGene.0900010171, AZW_SAR_jgi_JGI_CBBB1601.fwd, fgenesh2_pm.C_Chr_13000027, fgenesh2_pg.C_Chr_01000033, EuGene.0500010499, EuGene.1500010078, EuGene.0100010646, EuGene.0100010782, est_orfs.Chr_17_3104_3199124:3, EuGene.0300010785, EuGene.1000010389, est_cluster_kg.Chr_09__119__3200327:1, e_gw2.01.277.1, EuGene.1000010163,
e_gw2.05.924.1, EuGene.0100010632, EuGene.0100010652, gw2.16.184.1, EuGene.0500010306, est_cluster_kg.Chr_10__102__3200246:1, estExt_fgenesh2_pm.C_Chr_120055, EuGene.0600010111, estExt_Genewise2.C_Chr_021001, EuGene.0800010351, EuGene.0300010101, est_orfs.Chr_01_1396_3202779:2, EuGene.0400010574, EuGene.0100010822, fgenesh2_pg.C_Chr_01000134, AZW_PierreAnnot2.00051, fgenesh2_pm.C_Chr_15000027, EuGene.0100010265, est_cluster_kg.Chr_13__48__3200666:1, estExt_fgenesh2_pg.C_Chr_090195, EuGene.0100010401, estExt_Genewise2.C_Chr_010528, fgenesh2_pg.C_Chr_12000007, EuGene.0500010381, EuGene.0800010349,
EuGene.0100010400, AZW_PierreAnnot_DrnK, AZW_est_orfs.Chr_01_1353_3199708:1, EuGene.0100010808, fgenesh2_pg.C_Chr_06000303, EuGene.0100010567, fgenesh2_pg.C_Chr_16000145, EuGene.1500010297, EuGene.1300010144, EuGene.0300010156, EuGene.1700010023, MSI_MSI_EuGene.1100010593, EuGene.0900010070, e_gw2.01.1120.1, est_orfs.Chr_17_3101_3201568:1, fgenesh2_pg.C_Chr_15000178, fgenesh2_pg.C_Chr_04000157, estExt_Genewise2.C_Chr_010952, EuGene.0900010399, EuGene.1100010354, EuGene.1400010056, MAE_estExt_Genewise2.C_Chr_010361, est_orfs.Chr_01_1489_3202368:31, est_cluster_kg.Chr_11__87__3202255:1, AZW_EuGene.0100010479,
EuGene.0900010165, fgenesh2_pg.C_Chr_12000011, estExt_fgenesh2_pg.C_Chr_080259, PierreAnnot_Rpc3, EuGene.1500010156, EuGene.1500010236, estExt_Genewise2Plus.C_Chr_010856, est_orfs.Chr_01_1639_3201476:1, EuGene.0500010682, EuGene.0600010674, PierreAnnot2.00025, estExt_Genewise2Plus.C_Chr_040143, est_cluster_kg.Chr_05__33__3201843:1, est_cluster_kg.Chr_11__122__3199608:1, EuGene.0900010408, e_gw2.01.1121.1, EuGene.0100010363, EuGene.0900010244, fgenesh2_pg.C_Chr_08000355, EuGene.0100010505, EuGene.0100010165, MSI_EuGene.0100010125, fgenesh2_pg.C_Chr_16000180, e_gw2.11.174.1, EuGene.0300010693,
estExt_Genewise2.C_Chr_010620, EuGene.0100010553, est_orfs.Chr_01_1200_3200166:1, AZW_EuGene.0100010372, est_cluster_kg.Chr_03__135__3202130:2, EuGene.0100010696, fgenesh2_pg.C_Chr_06000125, est_cluster_kg.Chr_08__7__3199417:1, est_orfs.Chr_12_2459_3203322:1, e_gw2.05.219.1, MAE_EuGene.0300010407, EuGene.0900010268, EuGene.0400010625, MSI_EuGene.0100010251, EuGene.0100010289, estExt_Genewise2Plus.C_Chr_010578, est_orfs.Chr_01_1413_3199545:4, est_orfs.Chr_17_3113_3203292:2, est_cluster_kg.Chr_16__15__3199704:2, fgenesh2_pg.C_Chr_08000339, est_orfs.Chr_01_1695_3200192:1, MSI_EuGene.0100010122, est_orfs.Chr_10_3571_3203055:2, fgenesh2_kg.C_Chr_08000019, EuGene.1300010143,
EuGene.0800010535, e_gw2.11.260.1, PierreAnnot_CycA, fgenesh2_pg.C_Chr_11000074, MSI_EuGene.0100010241, est_cluster_kg.Chr_11__90__3201602:1, EuGene.0100010552, est_cluster_kg.Chr_14__67__3200543:1, EuGene.0100010660, fgenesh2_pg.C_Chr_09000101, PierreAnnot_Bop1, SAR_PierreAnnot2.00009, AZW_EuGene.0100010292, EuGene.1000010143, fgenesh2_pg.C_Chr_12000155, EuGene.0900010398, e_gw2.01.82.1, AZW_EuGene.0100010420, est_orfs.Chr_06_4184_3202899:1, EuGene.0900010621, EuGene.0900010518, EuGene.0100010703, EuGene.1100010390, fgenesh2_pg.C_Chr_02000470, EuGene.0100010485,
EuGene.0600010207, est_cluster_kg.Chr_02__190__3199502:1, est_cluster_kg.Chr_09__91__3199668:1, est_cluster_kg.Chr_07__57__3202827:1, fgenesh2_kg.C_Chr_02000014, estExt_fgenesh2_kg.C_Chr_060058
